Organism: Dokdonella koreensis DS-123. Proteins placed by automatic annotation (unreviewed entries).

Sub-pathway: UDP-N-acetyl-alpha-D-glucosamine from N-acetyl-alpha-D-glucosamine 1-phosphate
Step 1 of 1: UDP-N-acetylglucosamine diphosphorylase (EC 2.7.7.23); glucosamine-1-phosphate N-acetyltransferase (EC 2.3.1.157). Genes: glmU (I596_581, A0A167GJ66)
  N-acetyl-alpha-D-glucosamine 1-phosphate + UTP + H(+) = UDP-N-acetyl-alpha-D-glucosamine + diphosphate [RHEA:13509]
  alpha-D-glucosamine 1-phosphate + acetyl-CoA = N-acetyl-alpha-D-glucosamine 1-phosphate + CoA + H(+) [RHEA:13725]

Pathway: UDP-N-acetyl-alpha-D-glucosamine biosynthesis (nucleotide-sugar biosynthesis) in Dokdonella koreensis DS-123.
